Pathway: Teichoic acid biosynthesis - Atrimonas thermophila
KEGG pathway atho00552
Organism: Atrimonas thermophila (Prokaryotes > Bacteria > Atribacterota > Atrimonas)
Projected from a reference pathway through KEGG orthologs, so not all of it need apply to this organism.
Class: Metabolism > Glycan biosynthesis and metabolism

Reactions:
  di-trans,poly-cis-Undecaprenyl diphosphate => di-trans,poly-cis-Undecaprenyl phosphate. di-trans,poly-cis-Undecaprenyl diphosphate + H2O <=> di-trans,poly-cis-Undecaprenyl phosphate + Orthophosphate (R05627, EC 3.6.1.27). Catalysed by undecaprenyl-diphosphatase: M15_16310.
  UDP-N-acetyl-D-glucosamine + di-trans,poly-cis-Undecaprenyl phosphate => N-Acetyl-alpha-D-glucosaminyl-diphospho-ditrans,octacis-undecaprenol. UDP-N-acetyl-D-glucosamine + di-trans,poly-cis-Undecaprenyl phosphate <=> N-Acetyl-alpha-D-glucosaminyl-diphospho-ditrans,octacis-undecaprenol + UMP (R12859, EC 2.7.8.33). Catalysed by UDP-GlcNAc:undecaprenyl-phosphate/decaprenyl-phosphate GlcNAc-1-phosphate transferase: M15_11700.
  N-Acetyl-alpha-D-glucosaminyl-diphospho-ditrans,octacis-undecaprenol + UDP-N-acetyl-D-mannosamine => N-Acetyl-beta-D-mannosaminyl-(1->4)-N-acetyl-alpha-D-glucosaminyl-diphospho-ditrans,octacis-undecaprenol. UDP-N-acetyl-D-mannosamine + N-Acetyl-alpha-D-glucosaminyl-diphospho-ditrans,octacis-undecaprenol <=> N-Acetyl-beta-D-mannosaminyl-(1->4)-N-acetyl-alpha-D-glucosaminyl-diphospho-ditrans,octacis-undecaprenol + UDP (R06129, EC 2.4.1.187). Catalysed by N-acetylglucosaminyldiphosphoundecaprenol N-acetyl-beta-D-mannosaminyltransferase: M15_17890.

Other genes on the map:
  M15_12530: LCP family protein [K01005; EC 2.7.8.-]
